One subsystem of AGORA2 Bacteroides fragilis ERR2221298, a genome-scale metabolic model of Bacteroides fragilis ERR2221298, version 2.01: 30 reactions and 20 genes.

1. D-alanine-polyphosphoribitol ligase
   45 D-alanine + 45 ATP + Prenol-45n teichoic acid -> 45 AMP + 45 H2O + 45 Diphosphate + Prenol-45n teichoic acid-alanine substituted  (cytosol)
   Genes: ERR2221298.contigs.RAST.CDS.3689 and unknown genes

2. glucosamine-1-phosphate N-acetyltransferase, EC 2.3.1.157
   Acetyl-CoA + D-Glucosamine 1-phosphate -> N-Acetyl-D-glucosamine 1-phosphate + CoA + H+  (cytosol)

3. glutamine synthetase (uaaAgld), EC 6.3.1.2
   ATP + Ammonium + Undecaprenyl-diphospho-N-acetylmuramoyl-(N-acetylglucosamine)-L-alanyl-D-glutamyl-L-lysyl-D-alanyl-D-alanine -> ADP + H+ + phosphate + Undecaprenyl-diphospho-N-acetylmuramoyl-(N-acetylglucosamine)-L-alanyl-D-glutaminyl-L-lysyl-D-alanyl-D-alanine  (cytosol)
   Genes: ERR2221298.contigs.RAST.CDS.4363

4. phosphoglucosamine mutase, EC 5.4.2.10
   D-Glucosamine 1-phosphate <-> D-Glucosamine 6-phosphate  (cytosol)
   Genes: ERR2221298.contigs.RAST.CDS.3425

5. DTDP-4-Dehydrorhamnose 3, 5-Epimerase, EC 5.1.3.13
   dTDP-4-dehydro-6-deoxy-alpha-D-glucose(2-) -> dTDP-4-dehydro-6-deoxy-L-mannose(2-)  (cytosol)
   Genes: ERR2221298.contigs.RAST.CDS.4409 or ERR2221298.contigs.RAST.CDS.3189 or ERR2221298.contigs.RAST.CDS.2011 or ERR2221298.contigs.RAST.CDS.2256

6. myristoyl-lipoteichoic acid synthesis (n=24), linked, N-acetylglucosamine substituted, EC 2.7.8.-
   Myristoyllipoteichoic acid (n=24), linked, unsubstituted + 24 UDP-N-acetyl-alpha-D-glucosamine(2-) <-> 24 H+ + Myristoyllipoteichoic acid (n=24), linked, N-acetyl-D-glucosamine + 24 UDP  (cytosol)
   Genes: ERR2221298.contigs.RAST.CDS.3203 or ERR2221298.contigs.RAST.CDS.692

7. palmitoyl-lipoteichoic acid synthesis (n=24), linked, N-acetylglucosamine substituted, EC 2.7.8.-
   Palmitoyllipoteichoic acid (n=24), linked, unsubstituted + 24 UDP-N-acetyl-alpha-D-glucosamine(2-) <-> 24 H+ + Palmitoyllipoteichoic acid (n=24), linked, N-acetyl-D-glucosamine + 24 UDP  (cytosol)
   Genes: ERR2221298.contigs.RAST.CDS.692 or ERR2221298.contigs.RAST.CDS.3203

8. stearoyl-lipoteichoic acid synthesis (n=24), linked, N-acetylglucosamine substituted, EC 2.7.8.-
   Stearoyllipoteichoic acid (n=24), linked, unsubstituted + 24 UDP-N-acetyl-alpha-D-glucosamine(2-) <-> 24 H+ + Stearoyllipoteichoic acid (n=24), linked, N-acetyl-D-glucosamine + 24 UDP  (cytosol)
   Genes: ERR2221298.contigs.RAST.CDS.3203 or ERR2221298.contigs.RAST.CDS.692

9. anteisopentadecanoyl-lipoteichoic acid synthesis (n=24), linked, N-acetylglucosamine substituted, EC 2.7.8.-
   Anteisopentadecanoyllipoteichoic acid (n=24), linked, unsubstituted + 24 UDP-N-acetyl-alpha-D-glucosamine(2-) <-> Anteisopentadecanoyllipoteichoic acid (n=24), linked, N-acetyl-D-glucosamine + 24 H+ + 24 UDP  (cytosol)
   Genes: ERR2221298.contigs.RAST.CDS.3203 or ERR2221298.contigs.RAST.CDS.692

10. anteisoheptadecanoyl-lipoteichoic acid synthesis (n=24), linked, N-acetylglucosamine substituted, EC 2.7.8.-
   Anteisoheptadecanoyllipoteichoic acid (n=24), linked, unsubstituted + 24 UDP-N-acetyl-alpha-D-glucosamine(2-) <-> Anteisoheptadecanoyllipoteichoic acid (n=24), linked, N-acetyl-D-glucosamine + 24 H+ + 24 UDP  (cytosol)
   Genes: ERR2221298.contigs.RAST.CDS.692 or ERR2221298.contigs.RAST.CDS.3203

11. isotetradecanoyl-lipoteichoic acid synthesis (n=24), linked, N-acetylglucosamine substituted, EC 2.7.8.-
   Isotetradecanoyllipoteichoic acid (n=24), linked, unsubstituted + 24 UDP-N-acetyl-alpha-D-glucosamine(2-) <-> 24 H+ + Isotetradecanoyllipoteichoic acid (n=24), linked, N-acetyl-D-glucosamine + 24 UDP  (cytosol)
   Genes: ERR2221298.contigs.RAST.CDS.692 or ERR2221298.contigs.RAST.CDS.3203

12. isopentadecanoyl-lipoteichoic acid synthesis (n=24), linked, N-acetylglucosamine substituted, EC 2.7.8.-
   Isopentadecanoyllipoteichoic acid (n=24), linked, unsubstituted + 24 UDP-N-acetyl-alpha-D-glucosamine(2-) <-> 24 H+ + Isopentadecanoyllipoteichoic acid (n=24), linked, N-acetyl-D-glucosamine + 24 UDP  (cytosol)
   Genes: ERR2221298.contigs.RAST.CDS.3203 or ERR2221298.contigs.RAST.CDS.692

13. isohexadecanoyl-lipoteichoic acid synthesis (n=24), linked, N-acetylglucosamine substituted, EC 2.7.8.-
   Isohexadecanoyllipoteichoic acid (n=24), linked, unsubstituted + 24 UDP-N-acetyl-alpha-D-glucosamine(2-) <-> 24 H+ + Isohexadecanoyllipoteichoic acid (n=24), linked, N-acetyl-D-glucosamine + 24 UDP  (cytosol)
   Genes: ERR2221298.contigs.RAST.CDS.3203 or ERR2221298.contigs.RAST.CDS.692

14. isoheptadecanoyl-lipoteichoic acid synthesis (n=24), linked, N-acetylglucosamine substituted, EC 2.7.8.-
   Isoheptadecanoyllipoteichoic acid (n=24), linked, unsubstituted + 24 UDP-N-acetyl-alpha-D-glucosamine(2-) <-> 24 H+ + Isoheptadecanoyllipoteichoic acid (n=24), linked, N-acetyl-D-glucosamine + 24 UDP  (cytosol)
   Genes: ERR2221298.contigs.RAST.CDS.692 or ERR2221298.contigs.RAST.CDS.3203

15. teichuronic acid n=45 unlinked GalNAc-GlcA repeated
   45 UDP-N-acetyl-D-galactosamine(2-) + 45 UDP-D-glucuronate <-> 45 H+ + teichuronic acid (GlcA + GalNac, 45 repeating unit) + 45 UDP + 45 UMP  (cytosol)
   Genes: unknown gene and ERR2221298.contigs.RAST.CDS.3851 and unknown genes

16. UDP-N-acetylenolpyruvoylglucosamine reductase, EC 1.1.1.158
   H+ + NADPH + UDP-N-acetyl-3-O-(1-carboxyvinyl)-D-glucosamine -> NADP+ + UDP-N-acetylmuramate  (cytosol)
   Genes: ERR2221298.contigs.RAST.CDS.2857

17. UDP-N-acetylmuramoyl-L-alanine synthetase, EC 6.3.2.8
   L-alanine + ATP + UDP-N-acetylmuramate -> ADP + H+ + phosphate + UDP-N-acetylmuramoyl-L-alanine  (cytosol)
   Genes: ERR2221298.contigs.RAST.CDS.2697

18. UDP-N-acetylmuramoyl-L-alanyl-D-glutamate synthetase, EC 6.3.2.9
   ATP + D-Glutamate + UDP-N-acetylmuramoyl-L-alanine -> ADP + H+ + phosphate + UDP-N-acetylmuramoyl-L-alanyl-D-glutamate  (cytosol)
   Genes: ERR2221298.contigs.RAST.CDS.2700

19. UDP-N-acetylmuramoyl-L-alanyl-D-glutamyl-meso-2,6-diaminopimelate synthetase, EC 6.3.2.13
   meso-2,6-Diaminoheptanedioate + ATP + UDP-N-acetylmuramoyl-L-alanyl-D-glutamate -> ADP + H+ + phosphate + UDP-N-acetylmuramoyl-L-alanyl-D-gamma-glutamyl-meso-2,6-diaminopimelate  (cytosol)
   Genes: ERR2221298.contigs.RAST.CDS.2702

20. UDP-N-acetylmuramoyl-L-alanyl-D-glutamyl-meso-2,6-diaminopimeloyl-D-alanyl-D-alanine synthetase, EC 6.3.2.15
   D-Alanyl-D-alanine + ATP + UDP-N-acetylmuramoyl-L-alanyl-D-gamma-glutamyl-meso-2,6-diaminopimelate -> ADP + H+ + phosphate + UDP-N-acetylmuramoyl-L-alanyl-D-glutamyl-meso-2,6-diaminopimeloyl-D-alanyl-D-alanine  (cytosol)

21. phospho-N-acetylmuramoyl-pentapeptide-transferase (meso-2,6-diaminopimelate), EC 2.7.8.13
   Undecaprenyl phosphate + UDP-N-acetylmuramoyl-L-alanyl-D-glutamyl-meso-2,6-diaminopimeloyl-D-alanyl-D-alanine -> Undecaprenyl-diphospho-N-acetylmuramoyl-L-alanyl-D-glutamyl-meso-2,6-diaminopimeloyl-D-alanyl-D-alanine + UMP  (cytosol)
   Genes: ERR2221298.contigs.RAST.CDS.2701

22. UDP-N-acetylglucosamine-N-acetylmuramyl-(pentapeptide)pyrophosphoryl-undecaprenol N-acetylglucosamine transferase, EC 2.4.1.227
   UDP-N-acetyl-alpha-D-glucosamine(2-) + Undecaprenyl-diphospho-N-acetylmuramoyl-L-alanyl-D-glutamyl-meso-2,6-diaminopimeloyl-D-alanyl-D-alanine -> H+ + Undecaprenyl-diphospho-N-acetylmuramoyl-(N-acetylglucosamine)-L-ala-D-glu-meso-2,6-diaminopimeloyl-D-ala-D-ala + UDP  (cytosol)
   Genes: ERR2221298.contigs.RAST.CDS.2698

23. glutamine synthetase (uaagmda), EC 6.3.1.2
   ATP + Ammonium + Undecaprenyl-diphospho-N-acetylmuramoyl-(N-acetylglucosamine)-L-ala-D-glu-meso-2,6-diaminopimeloyl-D-ala-D-ala -> ADP + H+ + phosphate + Undecaprenyl-diphospho-N-acetylmuramoyl-(N-acetylglucosamine)-L-alanyl-D-glutaminyl-meso-2,6-diaminopimeloyl-D-alanyl-D-alanine  (cytosol)
   Genes: ERR2221298.contigs.RAST.CDS.4363

24. Peptidoglycan subunit synthesis
   Peptidoglycan polymer (n-1 subunits) + H+ + Undecaprenyl-diphospho-N-acetylmuramoyl-(N-acetylglucosamine)-L-ala-D-glu-meso-2,6-diaminopimeloyl-D-ala-D-ala -> Peptidoglycan polymer (n subunits) + CO2 + Undecaprenyl diphosphate  (cytosol)
   Genes: ERR2221298.contigs.RAST.CDS.3878

25. undecaprenyl-diphosphatase, EC 3.6.1.27
   H2O + Undecaprenyl diphosphate -> H+ + phosphate + Undecaprenyl phosphate  (cytosol)
   Genes: ERR2221298.contigs.RAST.CDS.2897

26. UDP-N-acetylglucosamine:undecaprenylphosphate N-acetylglucosamine -1-phosphate transferase, EC 2.7.8.33
   UDP-N-acetyl-alpha-D-glucosamine(2-) + Undecaprenyl phosphate -> UMP + Undecaprenyl diphospho N-acetyl-glucosamine  (cytosol)
   Genes: ERR2221298.contigs.RAST.CDS.692 or ERR2221298.contigs.RAST.CDS.3203

27. phospho-N-acetylmuramoyl-pentapeptide-transferase (gamma-glutamate), EC 2.7.8.13
   UDP-N-acetylmuramoyl-L-alanyl-gamma-D-glutamyl-L-lysyl-D-alanyl-D-alanine + Undecaprenyl phosphate -> Undecaprenyl-diphospho-N-acetylmuramoyl-L-alanyl-gamma-D-glutamyl-L-lysyl-D-alanyl-D-alanine + UMP  (cytosol)
   Genes: ERR2221298.contigs.RAST.CDS.2701

28. UDP-N-acetylglucosamine-N-acetylmuramyl-(pentapeptide)pyrophosphoryl-undecaprenol N-acetylglucosamine transferase, EC 2.4.1.227
   Undecaprenyl-diphospho-N-acetylmuramoyl-L-alanyl-gamma-D-glutamyl-L-lysyl-D-alanyl-D-alanine + UDP-N-acetyl-alpha-D-glucosamine(2-) -> H+ + Undecaprenyl-diphospho-N-acetylmuramoyl-(N-acetylglucosamine)-L-alanyl-gamma-D-glutamyl-L-lysyl-D-alanyl-D-alanine + UDP  (cytosol)
   Genes: ERR2221298.contigs.RAST.CDS.2698

29. glutamine synthetase (uaaGgla), EC 6.3.1.2
   ATP + Ammonium + Undecaprenyl-diphospho-N-acetylmuramoyl-(N-acetylglucosamine)-L-alanyl-gamma-D-glutamyl-L-lysyl-D-alanyl-D-alanine -> ADP + H+ + phosphate + Undecaprenyl-diphospho-N-acetylmuramoyl-(N-acetylglucosamine)-L-alanyl-D-isoglutaminyl-L-lysyl-D-alanyl-D-alanine  (cytosol)
   Genes: ERR2221298.contigs.RAST.CDS.4363

30. Undecaprenyl diphosphate synthase, EC 2.5.1.31
   Farnesyl diphosphate + 8 Isopentenyl diphosphate -> 8 Diphosphate + Undecaprenyl diphosphate  (cytosol)
   Genes: ERR2221298.contigs.RAST.CDS.1870 or ERR2221298.contigs.RAST.CDS.392

Genes: ERR2221298.contigs.RAST.CDS.692, ERR2221298.contigs.RAST.CDS.3203, ERR2221298.contigs.RAST.CDS.3689, ERR2221298.contigs.RAST.CDS.4363, ERR2221298.contigs.RAST.CDS.2701, ERR2221298.contigs.RAST.CDS.3878, ERR2221298.contigs.RAST.CDS.3425, ERR2221298.contigs.RAST.CDS.4409, ERR2221298.contigs.RAST.CDS.3189, ERR2221298.contigs.RAST.CDS.2011, ERR2221298.contigs.RAST.CDS.2256, ERR2221298.contigs.RAST.CDS.3851, ERR2221298.contigs.RAST.CDS.2702, ERR2221298.contigs.RAST.CDS.2698, ERR2221298.contigs.RAST.CDS.2700, ERR2221298.contigs.RAST.CDS.2697, ERR2221298.contigs.RAST.CDS.2857, ERR2221298.contigs.RAST.CDS.2897, ERR2221298.contigs.RAST.CDS.1870, ERR2221298.contigs.RAST.CDS.392

Subsystem: Cell wall biosynthesis